Bacterial cellulose biosynthesis in Comamonas kerstersii

Class: Glycan metabolism. Proteins placed by automatic annotation (unreviewed entries).

Member: cellulose synthase (UDP-forming) (EC 2.4.1.12). Genes: AS359_07125 (A0A0W7Z6I0)
  [(1->4)-beta-D-glucosyl](n) + UDP-alpha-D-glucose = [(1->4)-beta-D-glucosyl](n+1) + UDP + H(+) [RHEA:19929]
Other members. Genes: AS359_08630 (A0A0W7Z329), AS359_08640 (A0A0W7Z371)
